Thiamine metabolism in unclassified Clostridiales 6 (metagenomic species pangenome msp_0471)
Subsystem of Gut microbiome atlas model msp_0471, a genome-scale metabolic model of unclassified Clostridiales 6 (metagenomic species pangenome msp_0471). It holds 9 reactions.
The model file names no subsystems; reactions are grouped by the subsystem or pathway that their identifiers have in BiGG, VMH, KEGG or MetaCyc, so a group may be only a fragment of its pathway.

- ATP + Toxopyrimidine => ADP + 4-Amino-5-phosphomethyl-2-methylpyrimidine in the cytosol. ATP:4-amino-5-hydroxymethyl-2-methylpyrimidine 5-phosphotransferase (EC 2.7.1.49), no gene assigned.
- ATP + 4-Amino-5-phosphomethyl-2-methylpyrimidine <=> ADP + 4-Amino-2-methyl-5-diphosphomethylpyrimidine in the cytosol. ATP:4-amino-2-methyl-5-phosphomethylpyrimidine phosphotransferase (EC 2.7.4.7), no gene assigned.
- H+ + 4-Methyl-5--2-phosphoethyl-thiazole + 4-Amino-2-methyl-5-diphosphomethylpyrimidine <=> PPi + Thiamine phosphate in the cytosol. 2-Methyl-4-amino-5-hydroxymethylpyrimidine-diphosphate:4-methyl-5- (EC 2.5.1.3), no gene assigned.
- H2O + Thiamine phosphate => Phosphate + H+ + Thiamin in the cytosol. thiamin phosphatase, extracellular (EC 3.1.3.-, 3.1.3.2), no gene assigned.
- ATP + Thiamin => AMP + TPP in the cytosol. ATP:thiamin pyrophosphotransferase (EC 2.7.6.2), no gene assigned.
- H2O + TPP => Phosphate + H+ + Thiamine phosphate in the cytosol. Thiamin diphosphate phosphohydrolase (EC 3.6.1.15), no gene assigned.
- ATP + 4-Methyl-5--2-hydroxyethyl-thiazole => ADP + 4-Methyl-5--2-phosphoethyl-thiazole in the cytosol. ATP:4-methyl-5-(2-hydroxyethyl)-thiazole 2-phosphotransferase (EC 2.7.1.50), no gene assigned.
- Pyruvate + H+ + Glyceraldehyde3-phosphate => CO2 + 1-deoxy-D-xylulose5-phosphate in the cytosol. 1-Deoxy-D-xylulose-5-phosphate pyruvate-lyase (carboxylating) (EC 2.2.1.7), no gene assigned.
- L-Cysteine + C15811 <=> L-Alanine + C15812 in the cytosol. L-cysteine:[ThiI] sulfurtransferase (EC 2.8.1.7), no gene assigned.